Triacylglycerol biosynthesis in Sporisorium scitamineum

Class: Glycerolipid metabolism. Proteins placed by automatic annotation (unreviewed entries).

Member: diacylglycerol O-acyltransferase (EC 2.3.1.20). Genes: SSCI59940.1 (A0A0F7S8S1)
  an acyl-CoA + a 1,2-diacyl-sn-glycerol = a triacyl-sn-glycerol + CoA [RHEA:10868]
Member: diacylglycerol O-acyltransferase (EC 2.3.1.20); long-chain-alcohol O-fatty-acyltransferase (EC 2.3.1.75). Genes: SSCI77130.1 (A0A0F7SAS9)
  an acyl-CoA + a 1,2-diacyl-sn-glycerol = a triacyl-sn-glycerol + CoA [RHEA:10868]
  a long chain fatty alcohol + a fatty acyl-CoA = a long-chain alcohol wax ester + CoA [RHEA:38443]
Other members. Genes: SSCI49850.1 (A0A0F7SBP9)
